Clusters of the STRING functional association network
Organism: Oryza punctata

PRA1 family protein, and Protein of unknown function (DUF502): A0A0E0JNQ1, A0A0E0KMI4, A0A0E0KZJ5, A0A0E0L3Q6, A0A0E0L4W1, A0A0E0M8X4, A0A0E0MAU1, A0A0E0MIQ7, A0A0E0MME9, A0A0E0MPN9
Mixed, incl. Tautomerase/MIF superfamily, and Protein of unknown function (DUF502): A0A0E0KMI4, A0A0E0L4W1, A0A0E0MAU1, A0A0E0MIQ7, A0A0E0MPN9
PRA1 family protein, and Protein of unknown function (DUF502): A0A0E0JNQ1, A0A0E0KZJ5, A0A0E0L3Q6, A0A0E0M8X4, A0A0E0MME9
Mixed, incl. cGMP binding, and F-box associated domain: A0A0E0JMR9, A0A0E0JNR9, A0A0E0JUI2, A0A0E0JY22, A0A0E0JYS7, A0A0E0K068, A0A0E0K2L6, A0A0E0K5S9, A0A0E0KE41, A0A0E0KIK7, A0A0E0KJ82, A0A0E0KN66, A0A0E0KPR4, A0A0E0KUJ6, A0A0E0KVW2, A0A0E0KZ15, A0A0E0L953, A0A0E0LAB4, A0A0E0LC69, A0A0E0LC71, A0A0E0LJB1, A0A0E0LVN2, A0A0E0LWA5, A0A0E0LWB8, A0A0E0LXU2, A0A0E0M1D5, A0A0E0M1V6, A0A0E0M629, A0A0E0M6E9, A0A0E0MDL2, A0A0E0MDL5, A0A0E0MEG5, A0A0E0MG17, A0A0E0MHK9, A0A0E0MI27, A0A0E0MIA4, A0A0E0MIA5, A0A0E0MJZ1, A0A0E0MP89
Mixed, incl. cGMP binding, and Leucine-rich repeats, typical (most populated) subfamily: A0A0E0JMR9, A0A0E0JNR9, A0A0E0JY22, A0A0E0JYS7, A0A0E0K068, A0A0E0K2L6, A0A0E0K5S9, A0A0E0KIK7, A0A0E0KJ82, A0A0E0KN66, A0A0E0KUJ6, A0A0E0KVW2, A0A0E0KZ15, A0A0E0L953, A0A0E0LAB4, A0A0E0LC69, A0A0E0LC71, A0A0E0LJB1, A0A0E0LVN2, A0A0E0LWA5, A0A0E0LWB8, A0A0E0LXU2, A0A0E0M1D5, A0A0E0M1V6, A0A0E0M629, A0A0E0M6E9, A0A0E0MEG5, A0A0E0MG17, A0A0E0MI27, A0A0E0MIA4, A0A0E0MIA5, A0A0E0MJZ1, A0A0E0MP89
Mixed, incl. cGMP binding, and Leucine-rich repeats, typical (most populated) subfamily: A0A0E0JMR9, A0A0E0JNR9, A0A0E0JY22, A0A0E0K068, A0A0E0K2L6, A0A0E0K5S9, A0A0E0KIK7, A0A0E0KJ82, A0A0E0KVW2, A0A0E0KZ15, A0A0E0L953, A0A0E0LAB4, A0A0E0LC69, A0A0E0LC71, A0A0E0LJB1, A0A0E0LWB8, A0A0E0LXU2, A0A0E0M1V6, A0A0E0M629, A0A0E0M6E9, A0A0E0MEG5, A0A0E0MG17, A0A0E0MI27, A0A0E0MIA4, A0A0E0MIA5, A0A0E0MJZ1, A0A0E0MP89
Mixed, incl. cGMP binding, and Leucine-rich repeats, typical (most populated) subfamily: A0A0E0JMR9, A0A0E0JNR9, A0A0E0JY22, A0A0E0K068, A0A0E0K2L6, A0A0E0K5S9, A0A0E0KIK7, A0A0E0KJ82, A0A0E0KVW2, A0A0E0KZ15, A0A0E0L953, A0A0E0LAB4, A0A0E0LC69, A0A0E0LC71, A0A0E0LJB1, A0A0E0LXU2, A0A0E0M629, A0A0E0M6E9, A0A0E0MI27, A0A0E0MIA4, A0A0E0MIA5, A0A0E0MJZ1
Mixed, incl. cGMP binding, and Leucine-rich repeats, typical (most populated) subfamily: A0A0E0JMR9, A0A0E0JNR9, A0A0E0K068, A0A0E0K2L6, A0A0E0K5S9, A0A0E0KJ82, A0A0E0KVW2, A0A0E0L953, A0A0E0LAB4, A0A0E0LC69, A0A0E0LXU2, A0A0E0M629, A0A0E0M6E9, A0A0E0MI27, A0A0E0MIA4, A0A0E0MIA5, A0A0E0MJZ1
Mixed, incl. cGMP binding, and Leucine-rich repeats, typical (most populated) subfamily: A0A0E0JMR9, A0A0E0K068, A0A0E0K2L6, A0A0E0K5S9, A0A0E0KJ82, A0A0E0KVW2, A0A0E0L953, A0A0E0LAB4, A0A0E0M6E9, A0A0E0MI27, A0A0E0MIA4, A0A0E0MJZ1
Ion transport protein, and Leucine-rich repeats, typical (most populated) subfamily: A0A0E0K2L6, A0A0E0KVW2, A0A0E0LAB4, A0A0E0MI27, A0A0E0MIA4, A0A0E0MJZ1
Mixed, incl. PRA1 family protein, and Ribonuclease T2, His active site 1: A0A0E0JR07, A0A0E0JR44, A0A0E0JS68, A0A0E0JY94, A0A0E0KF97, A0A0E0KJR7, A0A0E0KK85, A0A0E0L304, A0A0E0L3A9, A0A0E0LH22, A0A0E0LNN9, A0A0E0LYM4
PRA1 family protein: A0A0E0JR07, A0A0E0KK85, A0A0E0L3A9, A0A0E0LH22, A0A0E0LYM4
Ribonuclease T2, His active site 1, and UBL3-like: A0A0E0JR44, A0A0E0JS68, A0A0E0KF97, A0A0E0KJR7, A0A0E0LNN9
Biopterin transporter family, and Vacuolar protein processing: A0A0E0JG91, A0A0E0K3D0, A0A0E0KSD7, A0A0E0L224, A0A0E0LP78, A0A0E0M6G0
Mixed, incl. SCP / Tpx-1 / Ag5 / PR-1 / Sc7 family of extracellular domains., and Protein spinster-like: A0A0E0JG50, A0A0E0JJ30, A0A0E0JK00, A0A0E0JN14, A0A0E0JP67, A0A0E0JVD9, A0A0E0JWG2, A0A0E0JYQ6, A0A0E0K0C7, A0A0E0K623, A0A0E0K626, A0A0E0K627, A0A0E0K6N3, A0A0E0K7U3, A0A0E0KKJ4, A0A0E0KL86, A0A0E0KMR3, A0A0E0KNP5, A0A0E0KNP6, A0A0E0KNP7, A0A0E0KNP9, A0A0E0KNQ0, A0A0E0KSX2, A0A0E0KT04, A0A0E0KV77, A0A0E0KVZ2, A0A0E0L1T4, A0A0E0L6M3, A0A0E0L8K3, A0A0E0LBM2, A0A0E0LCU5, A0A0E0LGN3, A0A0E0LGN5, A0A0E0LGN6, A0A0E0LGN7, A0A0E0LGP1, A0A0E0LGP2, A0A0E0LGY5, A0A0E0LGY6, A0A0E0LGY7, A0A0E0LGY8, A0A0E0LIE7, A0A0E0LIW1, A0A0E0LIW2, A0A0E0LIZ3, A0A0E0LIZ8, A0A0E0LRE3, A0A0E0LV08, A0A0E0LV09, A0A0E0LV11, A0A0E0LZ63, A0A0E0M0J1, A0A0E0M0J2, A0A0E0M0J4, A0A0E0M386, A0A0E0M679, A0A0E0MAA7, A0A0E0MMY9, A0A0E0MPZ1
SCP / Tpx-1 / Ag5 / PR-1 / Sc7 family of extracellular domains., and Protein spinster-like: A0A0E0JG50, A0A0E0JJ30, A0A0E0JK00, A0A0E0JN14, A0A0E0JP67, A0A0E0JYQ6, A0A0E0K0C7, A0A0E0KKJ4, A0A0E0KL86, A0A0E0KMR3, A0A0E0KNP5, A0A0E0KNP6, A0A0E0KNP7, A0A0E0KNP9, A0A0E0KNQ0, A0A0E0KSX2, A0A0E0KT04, A0A0E0KV77, A0A0E0L6M3, A0A0E0L8K3, A0A0E0LBM2, A0A0E0LCU5, A0A0E0LGN3, A0A0E0LGN5, A0A0E0LGN6, A0A0E0LGN7, A0A0E0LGP1, A0A0E0LGP2, A0A0E0LGY5, A0A0E0LGY6, A0A0E0LGY7, A0A0E0LGY8, A0A0E0LIE7, A0A0E0LIW1, A0A0E0LIW2, A0A0E0LIZ3, A0A0E0LIZ8, A0A0E0LRE3, A0A0E0LV08, A0A0E0LV09, A0A0E0LV11, A0A0E0LZ63, A0A0E0M0J1, A0A0E0M0J2, A0A0E0M0J4, A0A0E0M679, A0A0E0MAA7, A0A0E0MPZ1
SCP / Tpx-1 / Ag5 / PR-1 / Sc7 family of extracellular domains., and Protein spinster-like: A0A0E0JG50, A0A0E0JJ30, A0A0E0JN14, A0A0E0KKJ4, A0A0E0KL86, A0A0E0KNP5, A0A0E0KNP7, A0A0E0KNP9, A0A0E0KNQ0, A0A0E0KSX2, A0A0E0KT04, A0A0E0KV77, A0A0E0L6M3, A0A0E0L8K3, A0A0E0LBM2, A0A0E0LGN3, A0A0E0LGN5, A0A0E0LGN6, A0A0E0LGN7, A0A0E0LGP1, A0A0E0LGP2, A0A0E0LGY5, A0A0E0LGY6, A0A0E0LGY7, A0A0E0LGY8, A0A0E0LIE7, A0A0E0LIW1, A0A0E0LIW2, A0A0E0LIZ3, A0A0E0LIZ8, A0A0E0LRE3, A0A0E0LV08, A0A0E0LV09, A0A0E0LV11, A0A0E0M0J1, A0A0E0M0J2, A0A0E0M0J4, A0A0E0M679, A0A0E0MPZ1
SCP / Tpx-1 / Ag5 / PR-1 / Sc7 family of extracellular domains., and Protein spinster-like: A0A0E0JG50, A0A0E0JJ30, A0A0E0JN14, A0A0E0KKJ4, A0A0E0KNP5, A0A0E0KNP7, A0A0E0KNP9, A0A0E0KNQ0, A0A0E0KSX2, A0A0E0KT04, A0A0E0L6M3, A0A0E0L8K3, A0A0E0LBM2, A0A0E0LGN3, A0A0E0LGN5, A0A0E0LGN6, A0A0E0LGN7, A0A0E0LGP1, A0A0E0LGP2, A0A0E0LGY5, A0A0E0LGY6, A0A0E0LGY7, A0A0E0LGY8, A0A0E0LIE7, A0A0E0LIW1, A0A0E0LIW2, A0A0E0LIZ3, A0A0E0LIZ8, A0A0E0LRE3, A0A0E0M0J2, A0A0E0M0J4, A0A0E0M679
Cysteine-rich secretory protein-related, and Amidohydrolase: A0A0E0JN14, A0A0E0KNP7, A0A0E0KNP9, A0A0E0KNQ0, A0A0E0KT04, A0A0E0L6M3, A0A0E0L8K3, A0A0E0LGN3, A0A0E0LGN7, A0A0E0LGP1, A0A0E0LGP2, A0A0E0LGY5, A0A0E0LGY8, A0A0E0LIE7, A0A0E0LIW2, A0A0E0LIZ3, A0A0E0LIZ8, A0A0E0LRE3, A0A0E0M0J2, A0A0E0M679
Cysteine-rich secretory protein-related, and Sugar phosphate transporter: A0A0E0KNP9, A0A0E0KNQ0, A0A0E0LGN7, A0A0E0LGP1, A0A0E0LGP2, A0A0E0LGY5, A0A0E0LGY8, A0A0E0LIE7, A0A0E0LIZ3, A0A0E0LRE3
Cysteine-rich secretory protein-related: A0A0E0KNP9, A0A0E0KNQ0, A0A0E0LGN7, A0A0E0LGP1, A0A0E0LGP2
Amidohydrolase, and Cysteine-rich secretory protein-related: A0A0E0JN14, A0A0E0KNP7, A0A0E0L6M3, A0A0E0LIW2, A0A0E0LIZ8, A0A0E0M0J2
Allergen V5/Tpx-1-related, conserved site, and Protein spinster-like: A0A0E0JJ30, A0A0E0KKJ4, A0A0E0KNP5, A0A0E0KSX2, A0A0E0LBM2, A0A0E0LGN6, A0A0E0LGY6, A0A0E0LGY7, A0A0E0LIW1, A0A0E0M0J4
SCP / Tpx-1 / Ag5 / PR-1 / Sc7 family of extracellular domains.: A0A0E0JJ30, A0A0E0KNP5, A0A0E0KSX2, A0A0E0LGY6, A0A0E0LIW1
Protein spinster-like, and Major facilitator superfamily: A0A0E0KV77, A0A0E0LV08, A0A0E0LV09, A0A0E0LV11, A0A0E0M0J1
Pat1-like, and Transcription factor bHLH92/bHLH041-like: A0A0E0JP67, A0A0E0JYQ6, A0A0E0K0C7, A0A0E0LCU5, A0A0E0LZ63
Mixed, incl. BRCA1-associated protein 2, and LysM domain receptor kinase CERK1/LYK3-like: A0A0E0JWG2, A0A0E0K623, A0A0E0KVZ2, A0A0E0L1T4, A0A0E0M386, A0A0E0MMY9
Mixed, incl. Endonuclease MutS2, and Haemolysin-III related: A0A0E0KAY4, A0A0E0KEL0, A0A0E0KEL3, A0A0E0LNG8, A0A0E0M9J6, A0A0E0M9J7
Chitinase activity, and GAT domain: A0A0E0JFY1, A0A0E0JHA3, A0A0E0JHK0, A0A0E0JI41, A0A0E0JI56, A0A0E0JI57, A0A0E0JI62, A0A0E0JI63, A0A0E0JI70, A0A0E0JJ34, A0A0E0JLZ4, A0A0E0JML3, A0A0E0JML4, A0A0E0JMP7, A0A0E0JPK3, A0A0E0JPK9, A0A0E0JRC5, A0A0E0K256, A0A0E0K8E2, A0A0E0KAL2, A0A0E0KF33, A0A0E0KNZ4, A0A0E0KP87, A0A0E0KPJ2, A0A0E0KQT7, A0A0E0KS96, A0A0E0KS98, A0A0E0KXR7, A0A0E0KY94, A0A0E0L052, A0A0E0L055, A0A0E0L058, A0A0E0L168, A0A0E0L292, A0A0E0L296, A0A0E0L297, A0A0E0L2K1, A0A0E0L3S0, A0A0E0LB82, A0A0E0LBG9, A0A0E0LFU4, A0A0E0LFU5, A0A0E0LJF7, A0A0E0LJR8, A0A0E0LMJ3, A0A0E0LNQ0, A0A0E0M0P9, A0A0E0M2C0, A0A0E0M7W0, A0A0E0MB73, A0A0E0MD46, A0A0E0MFB8, A0A0E0MIB8, A0A0E0MIB9, A0A0E0MIC0, A0A0E0MIC2, A0A0E0MIC3, A0A0E0MK19, A0A0E0MK64
Chitinase activity, and GAT domain: A0A0E0JFY1, A0A0E0JHA3, A0A0E0JHK0, A0A0E0JI41, A0A0E0JI56, A0A0E0JI57, A0A0E0JI62, A0A0E0JI63, A0A0E0JI70, A0A0E0JJ34, A0A0E0JLZ4, A0A0E0JML3, A0A0E0JML4, A0A0E0JMP7, A0A0E0JPK3, A0A0E0JPK9, A0A0E0JRC5, A0A0E0K256, A0A0E0K8E2, A0A0E0KAL2, A0A0E0KF33, A0A0E0KP87, A0A0E0KPJ2, A0A0E0KQT7, A0A0E0KS98, A0A0E0KXR7, A0A0E0KY94, A0A0E0L168, A0A0E0L292, A0A0E0L296, A0A0E0L297, A0A0E0L2K1, A0A0E0L3S0, A0A0E0LB82, A0A0E0LBG9, A0A0E0LFU4, A0A0E0LFU5, A0A0E0LJF7, A0A0E0LJR8, A0A0E0LMJ3, A0A0E0LNQ0, A0A0E0M2C0, A0A0E0M7W0, A0A0E0MB73, A0A0E0MD46, A0A0E0MFB8, A0A0E0MIB8, A0A0E0MIB9, A0A0E0MIC2, A0A0E0MIC3, A0A0E0MK19, A0A0E0MK64
Mixed, incl. beta-N-acetylhexosaminidase activity, and GAT domain: A0A0E0JFY1, A0A0E0JHK0, A0A0E0JI41, A0A0E0JI56, A0A0E0JI57, A0A0E0JI62, A0A0E0JI63, A0A0E0JI70, A0A0E0JLZ4, A0A0E0JPK9, A0A0E0KAL2, A0A0E0KF33, A0A0E0KQT7, A0A0E0KXR7, A0A0E0L168, A0A0E0L2K1, A0A0E0L3S0, A0A0E0LB82, A0A0E0LBG9, A0A0E0LJF7, A0A0E0LMJ3, A0A0E0M2C0, A0A0E0MB73, A0A0E0MFB8, A0A0E0MIB9, A0A0E0MIC3, A0A0E0MK19, A0A0E0MK64
Mixed, incl. beta-N-acetylhexosaminidase activity, and Glycoside hydrolase family 18, catalytic domain: A0A0E0JHK0, A0A0E0JI41, A0A0E0JI57, A0A0E0JI62, A0A0E0JI70, A0A0E0JLZ4, A0A0E0KAL2, A0A0E0KF33, A0A0E0KQT7, A0A0E0KXR7, A0A0E0L2K1, A0A0E0L3S0, A0A0E0LBG9, A0A0E0LJF7, A0A0E0LMJ3, A0A0E0M2C0, A0A0E0MB73, A0A0E0MFB8, A0A0E0MIB9, A0A0E0MIC3, A0A0E0MK19, A0A0E0MK64
CS/DS degradation, and Glycoside hydrolase family 18, catalytic domain: A0A0E0JHK0, A0A0E0JI41, A0A0E0JI57, A0A0E0JLZ4, A0A0E0KAL2, A0A0E0KQT7, A0A0E0KXR7, A0A0E0L2K1, A0A0E0LBG9, A0A0E0LJF7, A0A0E0LMJ3, A0A0E0M2C0, A0A0E0MFB8, A0A0E0MIC3, A0A0E0MK19, A0A0E0MK64
Mixed, incl. CS/DS degradation, and Alpha-(1, 3)-fucosyltransferase/alpha-(1, 4)-fucosyltransferase, plant: A0A0E0JHK0, A0A0E0JI41, A0A0E0KAL2, A0A0E0KQT7, A0A0E0KXR7, A0A0E0L2K1, A0A0E0LBG9, A0A0E0LJF7, A0A0E0LMJ3, A0A0E0MFB8, A0A0E0MK64
CS/DS degradation, and Alpha-(1, 3)-fucosyltransferase/alpha-(1, 4)-fucosyltransferase, plant: A0A0E0KAL2, A0A0E0KQT7, A0A0E0KXR7, A0A0E0LMJ3, A0A0E0MFB8, A0A0E0MK64
Chitinase class I, and Glycosyl hydrolases family 18 (GH18) active site: A0A0E0JJ34, A0A0E0JML3, A0A0E0JML4, A0A0E0K256, A0A0E0K8E2, A0A0E0KP87, A0A0E0KPJ2, A0A0E0KS98, A0A0E0KY94, A0A0E0L292, A0A0E0L296, A0A0E0L297, A0A0E0LFU4, A0A0E0LFU5, A0A0E0LJR8, A0A0E0M7W0, A0A0E0MD46, A0A0E0MIC2
Chitin binding, and Glycosyl hydrolases family 18 (GH18) active site: A0A0E0JML3, A0A0E0JML4, A0A0E0K256, A0A0E0K8E2, A0A0E0KPJ2, A0A0E0KS98, A0A0E0L296, A0A0E0L297, A0A0E0LFU4, A0A0E0LJR8, A0A0E0M7W0, A0A0E0MD46
Chitin binding, and Barwin family: A0A0E0JML3, A0A0E0K256, A0A0E0K8E2, A0A0E0KPJ2, A0A0E0KS98, A0A0E0L296, A0A0E0MD46
Mixed, incl. Peptidase M18, and Folate biosynthesis: A0A0E0JGU5, A0A0E0JHI4, A0A0E0JT54, A0A0E0JUB7, A0A0E0JUJ5, A0A0E0JUT0, A0A0E0JZ94, A0A0E0K2R9, A0A0E0K409, A0A0E0KGM3, A0A0E0KK48, A0A0E0KKL2, A0A0E0KLI5, A0A0E0KM24, A0A0E0KMF3, A0A0E0KTV9, A0A0E0KWW3, A0A0E0KWY5, A0A0E0L2I3, A0A0E0L5R1, A0A0E0L726, A0A0E0LHT8, A0A0E0LK43, A0A0E0LK94, A0A0E0LKJ5, A0A0E0LL98, A0A0E0LLA2, A0A0E0LVE7, A0A0E0LVK0, A0A0E0LYN0, A0A0E0M0I4, A0A0E0M0J0, A0A0E0M0K2, A0A0E0M2U4, A0A0E0M9U6, A0A0E0MC61, A0A0E0MHB7, A0A0E0MHT1, A0A0E0MJB0, A0A0E0MJB8, A0A0E0MJC1, A0A0E0MK39, A0A0E0MKY3, A0A0E0MMA6
Mixed, incl. Prefoldin, and Folate biosynthesis: A0A0E0JGU5, A0A0E0JHI4, A0A0E0JT54, A0A0E0JUB7, A0A0E0JUJ5, A0A0E0JUT0, A0A0E0K2R9, A0A0E0K409, A0A0E0KK48, A0A0E0KKL2, A0A0E0KLI5, A0A0E0KMF3, A0A0E0KTV9, A0A0E0KWY5, A0A0E0L2I3, A0A0E0L5R1, A0A0E0L726, A0A0E0LHT8, A0A0E0LK43, A0A0E0LKJ5, A0A0E0LVE7, A0A0E0LVK0, A0A0E0LYN0, A0A0E0M0I4, A0A0E0M0J0, A0A0E0M0K2, A0A0E0M2U4, A0A0E0M9U6, A0A0E0MC61, A0A0E0MJB0, A0A0E0MJB8, A0A0E0MJC1, A0A0E0MK39
